A KEGG organism pathway
Organism: Plasmodium coatneyi (Eukaryotes > Protists > Alveolates > Apicomplexans)
Genes are placed on KEGG's reference pathway by orthology. The organism may not use every step.

Reaction sequence 1
Step 1: IMP => Xanthosine 5'-phosphate. IMP + NAD+ + H2O <=> Xanthosine 5'-phosphate + NADH + H+ (R01130, EC 1.1.1.205). Catalysed by IMP dehydrogenase: PCOAH_00017110.
Step 2: Xanthosine 5'-phosphate => GMP. ATP + Xanthosine 5'-phosphate + Ammonia <=> AMP + Diphosphate + GMP (R01230, EC 6.3.5.2). Catalysed by GMP synthase (glutamine-hydrolysing): PCOAH_00022230. Alternatively: ATP + Xanthosine 5'-phosphate + L-Glutamine + H2O <=> AMP + Diphosphate + GMP + L-Glutamate (R01231, EC 6.3.5.2). Catalysed by GMP synthase (glutamine-hydrolysing): PCOAH_00022230.
Step 3: GMP <=> GDP. ATP + GMP <=> ADP + GDP (R00332, EC 2.7.4.8). Catalysed by guanylate kinase: PCOAH_00016300.
Step 4: GDP <=> GTP. ATP + GDP <=> ADP + GTP (R00330, EC 2.7.4.6). Catalysed by nucleoside-diphosphate kinase: PCOAH_00032290, PCOAH_00036520.

Reaction sequence 2
Step 1: IMP => N6-(1,2-Dicarboxyethyl)-AMP. GTP + IMP + L-Aspartate <=> GDP + Orthophosphate + N6-(1,2-Dicarboxyethyl)-AMP (R01135, EC 6.3.4.4). Catalysed by adenylosuccinate synthase: PCOAH_00033570.
Step 2: N6-(1,2-Dicarboxyethyl)-AMP => AMP. N6-(1,2-Dicarboxyethyl)-AMP <=> Fumarate + AMP (R01083, EC 4.3.2.2). Catalysed by adenylosuccinate lyase: PCOAH_00008570.
Step 3: AMP <=> ADP. ATP + AMP <=> 2 ADP (R00127, EC 2.7.4.3). Catalysed by adenylate kinase: PCOAH_00011400, PCOAH_00011820, PCOAH_00022600; adenylate kinase: PCOAH_00003750.
Step 4: ADP <=> ATP. ATP + NDP <=> ADP + Nucleoside triphosphate (R00331, EC 2.7.4.6). Catalysed by nucleoside-diphosphate kinase: PCOAH_00032290, PCOAH_00036520.

Reaction sequence 3
Step 1: ADP => dADP. dADP + Thioredoxin disulfide + H2O <=> Thioredoxin + ADP (R02017, EC 1.17.4.1). Catalysed by ribonucleoside-diphosphate reductase subunit M1: PCOAH_00007630; ribonucleoside-diphosphate reductase subunit M2: PCOAH_00021880, PCOAH_00050780.
Step 2: dADP <=> dATP. ATP + dADP <=> ADP + dATP (R01137, EC 2.7.4.6). Catalysed by nucleoside-diphosphate kinase: PCOAH_00032290, PCOAH_00036520.
Step 3: New starting compound: GDP => dGDP. dGDP + Thioredoxin disulfide + H2O <=> GDP + Thioredoxin (R02019, EC 1.17.4.1). Catalysed by ribonucleoside-diphosphate reductase subunit M1: PCOAH_00007630; ribonucleoside-diphosphate reductase subunit M2: PCOAH_00021880, PCOAH_00050780.
Step 4: dGDP <=> dGTP. ATP + dGDP <=> ADP + dGTP (R01857, EC 2.7.4.6). Catalysed by nucleoside-diphosphate kinase: PCOAH_00032290, PCOAH_00036520.
Step 5: New starting compound: CDP => dCDP. dCDP + Thioredoxin disulfide + H2O <=> Thioredoxin + CDP (R02024, EC 1.17.4.1). Catalysed by ribonucleoside-diphosphate reductase subunit M1: PCOAH_00007630; ribonucleoside-diphosphate reductase subunit M2: PCOAH_00021880, PCOAH_00050780.
Step 6: dCDP => dCTP. ATP + dCDP <=> ADP + dCTP (R02326, EC 2.7.4.6). Catalysed by nucleoside-diphosphate kinase: PCOAH_00032290, PCOAH_00036520.
Step 7: New starting compound: UDP => dUDP. dUDP + Thioredoxin disulfide + H2O <=> Thioredoxin + UDP (R02018, EC 1.17.4.1). Catalysed by ribonucleoside-diphosphate reductase subunit M1: PCOAH_00007630; ribonucleoside-diphosphate reductase subunit M2: PCOAH_00021880, PCOAH_00050780.
Step 8: dUDP => dUTP. ATP + dUDP <=> ADP + dUTP (R02331, EC 2.7.4.6). Catalysed by nucleoside-diphosphate kinase: PCOAH_00032290, PCOAH_00036520.

Further reactions
- 1-(5'-Phosphoribosyl)-5-amino-4-(N-succinocarboxamide)-imidazole <=> 1-(5'-Phosphoribosyl)-5-amino-4-imidazolecarboxamide. 1-(5'-Phosphoribosyl)-5-amino-4-(N-succinocarboxamide)-imidazole <=> Fumarate + 1-(5'-Phosphoribosyl)-5-amino-4-imidazolecarboxamide (R04559, EC 4.3.2.2). Catalysed by adenylosuccinate lyase: PCOAH_00008570.
- AMP => IMP. AMP + H2O <=> IMP + Ammonia (R00181, EC 3.5.4.6). Catalysed by AMP deaminase: PCOAH_00042900.
- IMP => Inosine. IMP + H2O <=> Inosine + Orthophosphate (R01126, EC 3.1.3.99, 3.1.3.-). Catalysed by IMP and pyridine-specific 5'-nucleotidase: PCOAH_00006900.
- Adenosine => Inosine. Adenosine + H2O <=> Inosine + Ammonia (R01560, EC 3.5.4.4). Catalysed by adenosine deaminase: PCOAH_00014080.
- Allantoate <=> Urea. Allantoate + H2O <=> (S)-Ureidoglycolate + Urea (R02422, EC 3.5.3.4). Catalysed by allantoicase: PCOAH_00047130.
- D-Ribose 5-phosphate => 5-Phospho-alpha-D-ribose 1-diphosphate. ATP + D-Ribose 5-phosphate <=> AMP + 5-Phospho-alpha-D-ribose 1-diphosphate (R01049, EC 2.7.6.1). Catalysed by ribose-phosphate pyrophosphokinase: PCOAH_00043050, PCOAH_00043350.
- Hypoxanthine => IMP. IMP + Diphosphate <=> Hypoxanthine + 5-Phospho-alpha-D-ribose 1-diphosphate (R01132, EC 2.4.2.8). Catalysed by hypoxanthine phosphoribosyltransferase: PCOAH_00022250.
- dAMP <=> dADP. ATP + dAMP <=> ADP + dADP (R01547, EC 2.7.4.3). Catalysed by adenylate kinase: PCOAH_00011400, PCOAH_00011820, PCOAH_00022600; adenylate kinase: PCOAH_00003750.
- Deoxyadenosine => Deoxyinosine. Deoxyadenosine + H2O <=> Deoxyinosine + Ammonia (R02556, EC 3.5.4.4). Catalysed by adenosine deaminase: PCOAH_00014080.
- Xanthine => Xanthosine 5'-phosphate. Xanthosine 5'-phosphate + Diphosphate <=> Xanthine + 5-Phospho-alpha-D-ribose 1-diphosphate (R02142, EC 2.4.2.8). Catalysed by hypoxanthine phosphoribosyltransferase: PCOAH_00022250.
- P1,P4-Bis(5'-adenosyl)tetraphosphate => ATP. P1,P4-Bis(5'-adenosyl)tetraphosphate + H2O <=> ATP + AMP (R00184, EC 3.6.1.17). Catalysed by bis(5'-nucleosidyl)-tetraphosphatase: PCOAH_00029560.
- 3',5'-Cyclic AMP => AMP. 3',5'-Cyclic AMP + H2O <=> AMP (R00191, EC 3.1.4.17, 3.1.4.53). Catalysed by 3',5'-cyclic-nucleotide phosphodiesterase: PCOAH_00007230, PCOAH_00039360, PCOAH_00044020; cAMP-specific phosphodiesterase 4: PCOAH_00039370.
- Guanine => GMP. GMP + Diphosphate <=> Guanine + 5-Phospho-alpha-D-ribose 1-diphosphate (R01229, EC 2.4.2.8). Catalysed by hypoxanthine phosphoribosyltransferase: PCOAH_00022250.
- dGMP <=> dGDP. ATP + dGMP <=> ADP + dGDP (R02090, EC 2.7.4.8). Catalysed by guanylate kinase: PCOAH_00016300.
- N6-Succino-2-amino-2'-deoxyadenylate => dZMP. N6-Succino-2-amino-2'-deoxyadenylate <=> dZMP + Fumarate (R12851, EC 4.3.2.2). Catalysed by adenylosuccinate lyase: PCOAH_00008570.
- dZMP => dZDP. dZMP + ATP <=> dZDP + ADP (R12852, EC 2.7.4.8). Catalysed by guanylate kinase: PCOAH_00016300.
- dZDP => dZTP. dZDP + ATP <=> dZTP + ADP (R12853, EC 2.7.4.6). Catalysed by nucleoside-diphosphate kinase: PCOAH_00032290, PCOAH_00036520.
- Guanosine 3'-diphosphate 5'-triphosphate <=> Guanosine 3',5'-bis(diphosphate). Guanosine 3'-diphosphate 5'-triphosphate + H2O <=> Guanosine 3',5'-bis(diphosphate) + Orthophosphate (R03409, EC 3.6.1.11). Catalysed by exopolyphosphatase: PCOAH_00051140.
- GTP => 3',5'-Cyclic GMP. GTP <=> 3',5'-Cyclic GMP + Diphosphate (R00434, EC 4.6.1.2). Catalysed by guanylate cyclase, other: PCOAH_00032880.
- 3',5'-Cyclic GMP => GMP. 3',5'-Cyclic GMP + H2O <=> GMP (R01234, EC 3.1.4.17). Catalysed by 3',5'-cyclic-nucleotide phosphodiesterase: PCOAH_00007230, PCOAH_00039360, PCOAH_00044020.
- GTP => P1,P4-Bis(5'-guanosyl) tetraphosphate. P1,P4-Bis(5'-guanosyl) tetraphosphate + H2O <=> GTP + GMP (R01232, EC 3.6.1.17). Catalysed by bis(5'-nucleosidyl)-tetraphosphatase: PCOAH_00029560.
- P1,P3-Bis(5'-adenosyl) triphosphate => ADP. P1,P3-Bis(5'-adenosyl) triphosphate + H2O <=> ADP + AMP (R00187, EC 3.6.1.29). Catalysed by bis(5'-adenosyl)-triphosphatase: PCOAH_00007680.
- IDP <=> ITP. ATP + IDP <=> ADP + ITP (R00722, EC 2.7.4.6). Catalysed by nucleoside-diphosphate kinase: PCOAH_00032290, PCOAH_00036520.
- alpha-D-Ribose 1-phosphate <=> D-Ribose 5-phosphate (R01057, EC 5.4.2.2). Catalysed by phosphoglucomutase: PCOAH_00022240.
- P1,P4-Bis(5'-xanthosyl) tetraphosphate => XTP. P1,P4-Bis(5'-xanthosyl) tetraphosphate + H2O <=> XTP + Xanthosine 5'-phosphate (R02805, EC 3.6.1.17). Catalysed by bis(5'-nucleosidyl)-tetraphosphatase: PCOAH_00029560.
- dIDP <=> dITP. ATP + dIDP <=> ADP + dITP (R03530, EC 2.7.4.6). Catalysed by nucleoside-diphosphate kinase: PCOAH_00032290, PCOAH_00036520.

The pathway described above: Purine metabolism - Plasmodium coatneyi
KEGG pathway pcot00230
Class: Metabolism > Nucleotide metabolism

Modules complete in this genome
- Adenine ribonucleotide biosynthesis, IMP => ADP,ATP (M00049)
- Guanine ribonucleotide biosynthesis, IMP => GDP,GTP (M00050)
- Deoxyribonucleotide biosynthesis, ADP/GDP/CDP/UDP => dATP/dGTP/dCTP/dUTP (M00053)
- PRPP biosynthesis, ribose-5P => PRPP (M00005)
